Cell wall organisation > lignin > monolignol biosynthesis > Cyt-P450 hydroxylase electron supply
Sorghum bicolor, MapMan bin assignment (PLAZA 5.0)

Identifier: 21.6.1.10
Parent bin: Cell wall organisation > lignin > monolignol biosynthesis
Child terms with annotated genes: Cell wall organisation > lignin > monolignol biosynthesis > Cyt-P450 hydroxylase electron supply > NADPH:cytochrome P450 reductase (CPR) (3)

Cell wall organisation > lignin > monolignol biosynthesis > Cyt-P450 hydroxylase electron supply > NADPH:cytochrome P450 reductase (CPR) (3):
LOC8068503, LOC8057875, LOC8077255
